Organism: Mucilaginibacter celer. Proteins placed by automatic annotation (unreviewed entries).

Sub-pathway: iminoaspartate from L-aspartate (oxidase route)
Step 1 of 1: L-aspartate oxidase (EC 1.4.3.16). Genes: HYN43_024060 (A0A494W3N4)
  L-aspartate + O2 = iminosuccinate + H2O2 [RHEA:25876]

Sub-pathway: quinolinate from L-kynurenine
Step 2 of 3: kynureninase (EC 3.7.1.3). Genes: kynU (HYN43_009405, A0A494VK52)
  3-hydroxy-L-kynurenine + H2O = 3-hydroxyanthranilate + L-alanine + H(+) [RHEA:25143]
  L-kynurenine + H2O = anthranilate + L-alanine + H(+) [RHEA:16813]

Sub-pathway: quinolinate from iminoaspartate
Step 1 of 1: quinolinate synthase (EC 2.5.1.72). Genes: nadA (HYN43_024065, A0A494VUU1)
  iminosuccinate + dihydroxyacetone phosphate = quinolinate + phosphate + 2 H2O + H(+) [RHEA:25888]

Sub-pathway: nicotinate D-ribonucleotide from quinolinate
Step 1 of 1: nicotinate-nucleotide diphosphorylase (carboxylating) (EC 2.4.2.19). Genes: nadC (HYN43_017605, A0A494VSH6)
  nicotinate beta-D-ribonucleotide + CO2 + diphosphate = quinolinate + 5-phospho-alpha-D-ribose 1-diphosphate + 2 H(+) [RHEA:12733]

Sub-pathway: deamido-NAD(+) from nicotinate D-ribonucleotide
Step 1 of 1: nicotinate-nucleotide adenylyltransferase (EC 2.7.7.18). Genes: nadD (HYN43_025580, A0A494VS61)
  nicotinate beta-D-ribonucleotide + ATP + H(+) = deamido-NAD(+) + diphosphate [RHEA:22860]

Sub-pathway: NAD(+) from deamido-NAD(+) (L-Gln route)
Step 1 of 1: NAD(+) synthase (glutamine-hydrolyzing) (EC 6.3.5.1). Genes: nadE (HYN43_027630, A0A494VXI0)
  deamido-NAD(+) + L-glutamine + ATP + H2O = L-glutamate + AMP + diphosphate + NAD(+) + H(+) [RHEA:24384]

Pathway: NAD(+) biosynthesis (cofactor biosynthesis) in Mucilaginibacter celer.
